Glycosylphosphatidylinositol-anchor biosynthesis in Lynx canadensis

Class: Glycolipid biosynthesis. Proteins placed by automatic annotation (unreviewed entries).

Member: N-acetylglucosaminylphosphatidylinositol deacetylase (EC 3.5.1.89). Genes: PIGL (A0A667HPM6)
  a 6-(N-acetyl-alpha-D-glucosaminyl)-1-(1,2-diacyl-sn-glycero-3-phospho)-1D-myo-inositol + H2O = a 6-(alpha-D-glucosaminyl)-1-(1,2-diacyl-sn-glycero-3-phospho)-1D-myo-inositol + acetate [RHEA:11660]
Member: phosphatidylinositol N-acetylglucosaminyltransferase (EC 2.4.1.198). Genes: PIGA (A0A667HVE3)
  a 1,2-diacyl-sn-glycero-3-phospho-(1D-myo-inositol) + UDP-N-acetyl-alpha-D-glucosamine = a 6-(N-acetyl-alpha-D-glucosaminyl)-1-(1,2-diacyl-sn-glycero-3-phospho)-1D-myo-inositol + UDP + H(+) [RHEA:14789]
Other members. Genes: PIGG (A0A667G589), PIGF (A0A667GAG6), PIGH (A0A667GC93), PIGU (A0A667GED0), PIGP (A0A667GJR0), PIGN (A0A667GKM3), PIGK (A0A667GL71), PIGV (A0A667GPG9), UNC119 (A0A667H026), PIGL (A0A667H3L5), PIGW (A0A667H807), ENSLCNG00005011854.1 (A0A667HEH7), PIGO (A0A667HTL1), PIGM (A0A667I7C7), PIGC (A0A667ITB2)
